# Bacterial chemotaxis - Paenibacillus protaetiae
KEGG pathway pprt02030
Organism: Paenibacillus protaetiae (Prokaryotes > Bacteria > Bacilli > Paenibacillus)
Derived from the reference map by orthology, which does not show that the pathway is active here.
Class: Cellular Processes > Cell motility

## Interactions and regulation (reference wiring, genes placed by orthology)
  ET464_03685 [cheA]/ET464_08635 [cheA] activates ET464_03635 [cheY] and ET464_03680 [cheB] by phosphorylation.
  ET464_03680 [cheB] activates and inhibits ET464_15930 [mcp] group (ET464_15930 [mcp], ET464_18630 [mcp], ET464_19240 [mcp], ET464_00535 [mcp], ET464_01135 [mcp], ET464_01235 [mcp], ET464_02665 [mcp]) by demethylation.
  ET464_15930 [mcp] group activates the complex of ET464_03690 [cheW] + ET464_03685 [cheA]/ET464_08635 [cheA].
  ET464_03635 [cheY] acts indirectly on the complex of fliY + fliM + fliG.
  ET464_03635 [cheY] dissociates from ET464_03695 [cheC].
  ET464_03695 [cheC] binds ET464_03700 [cheD].
  ET464_03700 [cheD] activates ET464_15930 [mcp] group.
  The complex of fliY + fliM + fliG acts indirectly on the complex of motA + motB.
  ET464_06870 [cheR]/ET464_08630 [cheR] activates and inhibits ET464_15930 [mcp] group by methylation.
  ET464_09575 [cheX] inhibits ET464_03635 [cheY] by dephosphorylation.
  fliY inhibits ET464_03635 [cheY] by dephosphorylation.
  D-Ribose activates ET464_14725 [rbsB]/ET464_00335 [rbsB].
  D-Galactose activates mglB.

## Genes
  ET464_15930: methyl-accepting chemotaxis protein [K03406]
  ET464_18630: methyl-accepting chemotaxis protein [K03406]
  ET464_19240: methyl-accepting chemotaxis protein [K03406]
  ET464_00535: methyl-accepting chemotaxis protein [K03406]
  ET464_01135: methyl-accepting chemotaxis protein [K03406]
  ET464_01235: methyl-accepting chemotaxis protein [K03406]
  ET464_02665: methyl-accepting chemotaxis protein [K03406]
  ET464_14725: hypothetical protein [K10439]
  ET464_00335: LacI family transcriptional regulator [K10439]
  mglB (ET464_14720): galactose/glucose ABC transporter substrate-binding protein MglB [K10540]
  ET464_03685: chemotaxis protein CheA [K03407; EC 2.7.13.3]
  ET464_08635: response regulator [K03407; EC 2.7.13.3]
  ET464_03690: chemotaxis protein CheW [K03408]
  ET464_03635: response regulator [K03413]
  ET464_03695: chemotaxis protein CheC [K03410]
  ET464_09575: chemotaxis protein CheX [K03409]
  ET464_03680: chemotaxis response regulator protein-glutamate methylesterase [K03412; EC 3.1.1.61, 3.5.1.44]
  ET464_03700: chemotaxis protein CheD [K03411; EC 3.5.1.44]
  ET464_06870: protein-glutamate O-methyltransferase CheR [K00575; EC 2.1.1.80]
  ET464_08630: protein-glutamate O-methyltransferase CheR [K00575; EC 2.1.1.80]
  fliG (ET464_03570): flagellar motor switch protein FliG [K02410]
  fliM (ET464_03625): flagellar motor switch protein FliM [K02416]
  fliY (ET464_03630): flagellar motor switch phosphatase FliY [K02417]
  motA (ET464_14230): flagellar motor protein MotA [K02556]
  motB (ET464_14235): flagellar motor protein MotB [K02557]
